A KEGG organism pathway
Organism: Roseomonas mucosa (Prokaryotes > Bacteria > Alphaproteobacteria > Roseomonas)
Projected from a reference pathway through KEGG orthologs, so not all of it need apply to this organism.
Only part of this genome's gene assignments is listed here.

Reaction sequence 1
1. Pyruvate => (S)-2-Acetolactate. (S)-2-Acetolactate + CO2 <=> 2 Pyruvate (R00226, EC 2.2.1.6). Catalysed by acetolactate synthase I/II/III large subunit: FOB66_02675, FOB66_04025, FOB66_07205, FOB66_07220, FOB66_20835; acetolactate synthase I/III small subunit: ilvN (FOB66_07210).
2. (S)-2-Acetolactate <=> 3-Hydroxy-3-methyl-2-oxobutanoic acid (R05071, EC 1.1.1.86). Catalysed by ketol-acid reductoisomerase: ilvC (FOB66_07215).
3. 3-Hydroxy-3-methyl-2-oxobutanoic acid <=> (R)-2,3-Dihydroxy-3-methylbutanoate. (R)-2,3-Dihydroxy-3-methylbutanoate + NADP+ <=> 3-Hydroxy-3-methyl-2-oxobutanoic acid + NADPH + H+ (R04440, EC 1.1.1.86). Catalysed by ketol-acid reductoisomerase: ilvC.
Alternative to steps 2-3: (S)-2-Acetolactate => (R)-2,3-Dihydroxy-3-methylbutanoate. (R)-2,3-Dihydroxy-3-methylbutanoate + NADP+ <=> (S)-2-Acetolactate + NADPH + H+ (R04439, EC 1.1.1.86). Catalysed by ketol-acid reductoisomerase: ilvC.
4. (R)-2,3-Dihydroxy-3-methylbutanoate => 3-Methyl-2-oxobutanoic acid. (R)-2,3-Dihydroxy-3-methylbutanoate <=> 3-Methyl-2-oxobutanoic acid + H2O (R04441, EC 4.2.1.9). Catalysed by dihydroxy-acid dehydratase: ilvD (FOB66_03855), ilvD (FOB66_10910).
5. 3-Methyl-2-oxobutanoic acid => L-Valine. L-Valine + 2-Oxoglutarate <=> 3-Methyl-2-oxobutanoic acid + L-Glutamate (R01214, EC 2.6.1.42). Catalysed by branched-chain amino acid aminotransferase: FOB66_15725, FOB66_15895, FOB66_16345.
6. New starting compound: 2-Oxobutanoate => (S)-2-Aceto-2-hydroxybutanoate. Pyruvate + 2-Oxobutanoate <=> (S)-2-Aceto-2-hydroxybutanoate + CO2 (R08648, EC 2.2.1.6). Catalysed by acetolactate synthase I/II/III large subunit: FOB66_02675, FOB66_04025, FOB66_07205, FOB66_07220, FOB66_20835; acetolactate synthase I/III small subunit: ilvN.
7. (S)-2-Aceto-2-hydroxybutanoate <=> (R)-3-Hydroxy-3-methyl-2-oxopentanoate (R05069, EC 1.1.1.86). Catalysed by ketol-acid reductoisomerase: ilvC.
8. (R)-3-Hydroxy-3-methyl-2-oxopentanoate <=> (R)-2,3-Dihydroxy-3-methylpentanoate. (R)-2,3-Dihydroxy-3-methylpentanoate + NADP+ <=> (R)-3-Hydroxy-3-methyl-2-oxopentanoate + NADPH + H+ (R05068, EC 1.1.1.86). Catalysed by ketol-acid reductoisomerase: ilvC.
9. (R)-2,3-Dihydroxy-3-methylpentanoate => (S)-3-Methyl-2-oxopentanoic acid. (R)-2,3-Dihydroxy-3-methylpentanoate <=> (S)-3-Methyl-2-oxopentanoic acid + H2O (R05070, EC 4.2.1.9). Catalysed by dihydroxy-acid dehydratase: ilvD.
10. (S)-3-Methyl-2-oxopentanoic acid => L-Isoleucine. L-Isoleucine + 2-Oxoglutarate <=> (S)-3-Methyl-2-oxopentanoic acid + L-Glutamate (R02199, EC 2.6.1.42). Catalysed by branched-chain amino acid aminotransferase: FOB66_15725, FOB66_15895, FOB66_16345.

Reaction sequence 2
1. 3-Methyl-2-oxobutanoic acid + Acetyl-CoA => alpha-Isopropylmalate. alpha-Isopropylmalate + CoA <=> Acetyl-CoA + 3-Methyl-2-oxobutanoic acid + H2O (R01213, EC 2.3.3.13). Catalysed by 2-isopropylmalate synthase: FOB66_12920.
2. alpha-Isopropylmalate <=> (2R,3S)-3-Isopropylmalate. alpha-Isopropylmalate <=> 2-Isopropylmaleate + H2O (R03968, EC 4.2.1.33). Catalysed by 3-isopropylmalate/(R)-2-methylmalate dehydratase large subunit: FOB66_02210, leuC (FOB66_11515); 3-isopropylmalate/(R)-2-methylmalate dehydratase small subunit: leuD (FOB66_11510). Then: (2R,3S)-3-Isopropylmalate <=> 2-Isopropylmaleate + H2O (R04001, EC 4.2.1.33). Catalysed by 3-isopropylmalate/(R)-2-methylmalate dehydratase large subunit: FOB66_02210, leuC; 3-isopropylmalate/(R)-2-methylmalate dehydratase small subunit: leuD.
3. (2R,3S)-3-Isopropylmalate => 4-Methyl-2-oxopentanoate. (2R,3S)-3-Isopropylmalate + NAD+ <=> (2S)-2-Isopropyl-3-oxosuccinate + NADH + H+ (R04426, EC 1.1.1.85). Catalysed by 3-isopropylmalate dehydrogenase: leuB (FOB66_11505). Then: 4-Methyl-2-oxopentanoate + CO2 <=> (2S)-2-Isopropyl-3-oxosuccinate (R01652). Non-enzymatic.

Reaction sequence 3 (genes listed for only part of it)
1. Pyruvate => (R)-2-Methylmalate. Reaction R07399.
2. (R)-2-Methylmalate => 2-Methylmaleate. (R)-2-Methylmalate <=> 2-Methylmaleate + H2O (R03896, EC 4.2.1.35). Catalysed by 3-isopropylmalate/(R)-2-methylmalate dehydratase large subunit: FOB66_02210, leuC; 3-isopropylmalate/(R)-2-methylmalate dehydratase small subunit: leuD.
3. 2-Methylmaleate => D-erythro-3-Methylmalate. 2-Methylmaleate + H2O <=> D-erythro-3-Methylmalate (R03898, EC 4.2.1.35). Catalysed by 3-isopropylmalate/(R)-2-methylmalate dehydratase large subunit: FOB66_02210, leuC; 3-isopropylmalate/(R)-2-methylmalate dehydratase small subunit: leuD.
4. D-erythro-3-Methylmalate => 2-Oxobutanoate. 2-Oxobutanoate + CO2 + NADH + H+ <=> D-erythro-3-Methylmalate + NAD+ (R00994, EC 1.1.1.85). Catalysed by 3-isopropylmalate dehydrogenase: leuB.

Further reactions
L-Threonine => 2-Oxobutanoate. L-Threonine <=> 2-Oxobutanoate + Ammonia (R00996, EC 4.3.1.19). Catalysed by threonine dehydratase: FOB66_15265.
L-Leucine <=> 4-Methyl-2-oxopentanoate. L-Leucine + 2-Oxoglutarate <=> 4-Methyl-2-oxopentanoate + L-Glutamate (R01090, EC 2.6.1.42). Catalysed by branched-chain amino acid aminotransferase: FOB66_15725, FOB66_15895, FOB66_16345.

This pathway is Valine, leucine and isoleucine biosynthesis - Roseomonas mucosa.
KEGG pathway rmuc00290
Class: Metabolism > Amino acid metabolism

Modules complete in this genome
Valine/isoleucine biosynthesis, pyruvate => valine / 2-oxobutanoate => isoleucine (M00019)
Isoleucine biosynthesis, threonine => 2-oxobutanoate => isoleucine (M00570)
Leucine biosynthesis, 2-oxoisovalerate => 2-oxoisocaproate (M00432)
